Organism: Levilactobacillus acidifarinae DSM 19394 = JCM 15949. Proteins placed by automatic annotation (unreviewed entries).

Sub-pathway: L-threonine from L-aspartate
Step 1 of 5: aspartate kinase (EC 2.7.2.4). Genes: FD25_GL000920 (A0A0R1LRP6)
  L-aspartate + ATP = 4-phospho-L-aspartate + ADP [RHEA:23776]
Step 2 of 5: aspartate-semialdehyde dehydrogenase (EC 1.2.1.11). Genes: asd (FD25_GL000927, A0A0R1LJ14)
  L-aspartate 4-semialdehyde + phosphate + NADP(+) = 4-phospho-L-aspartate + NADPH + H(+) [RHEA:24284]
Step 3 of 5: homoserine dehydrogenase (EC 1.1.1.3). Genes: FD25_GL000487 (A0A0R1LGF6)
  L-homoserine + NADP(+) = L-aspartate 4-semialdehyde + NADPH + H(+) [RHEA:15761]
Step 4 of 5: homoserine kinase (EC 2.7.1.39). Genes: thrB (FD25_GL002064, A0A0R1LKX6)
  L-homoserine + ATP = O-phospho-L-homoserine + ADP + H(+) [RHEA:13985]

Pathway: L-threonine biosynthesis (amino-acid biosynthesis) in Levilactobacillus acidifarinae DSM 19394 = JCM 15949.
